Organism: Micromonospora polyrhachis. Proteins placed by automatic annotation (unreviewed entries).

Sub-pathway: N-formimidoyl-L-glutamate from L-histidine
Step 1 of 3: histidine ammonia-lyase (EC 4.3.1.3). Genes: FHR38_001538 (A0A7W7SN36)
  L-histidine = trans-urocanate + NH4(+) [RHEA:21232]
Step 2 of 3: urocanate hydratase (EC 4.2.1.49). Genes: hutU (FHR38_001534, A0A7W7SNB9)
  4-imidazolone-5-propanoate = trans-urocanate + H2O [RHEA:13101]
Step 3 of 3: imidazolonepropionase (EC 3.5.2.7). Genes: hutI (FHR38_001537, A0A7W7SN22)
  4-imidazolone-5-propanoate + H2O = N-formimidoyl-L-glutamate [RHEA:23660]

Pathway: L-histidine degradation into L-glutamate (amino-acid degradation) in Micromonospora polyrhachis.
